Sulfur relay system - Trinickia violacea
KEGG pathway tvl04122
Organism: Trinickia violacea (Prokaryotes > Bacteria > Betaproteobacteria > Trinickia)
Derived from the reference map by orthology, which does not show that the pathway is active here.
Only part of this genome's gene assignments is listed here.
Class: Genetic Information Processing > Folding, sorting and degradation

Ubiquitin and ubiquitin-like proteins (Ubls) are signalling messengers that control many cellular functions, such as cell proliferation, apoptosis, and DNA repair. It is suggested that Ub-protein modification evolved from prokaryotic sulfurtransfer systems. Molybdenum cofactor (Moco) and thiamin are sulfur-containing cofactors whose biosynthesis includes a key sulfur transfer step that uses unique sulfur carrier proteins, MoaD and ThiS. Ubiquitin, MoaD, and ThiS are all structurally related proteins whose C-termini are activated through adenylation by homologous E1-like enzymes. s2T biosynthesis may share similar chemistry with Moco and thiamin synthesis. In Saccharomyces cerevisiae, Urm1 and Uba4 function as part of a ubl protein conjugation system, though they have sequence homology to bacterial sulfur-transfer enzymes and the ability to function in sulfur transfer.

Interactions and regulation (reference wiring, genes placed by orthology):
* FAZ95_08560 [iscS] activates FAZ95_37440 [TST].
* FAZ95_08560 [iscS] activates moeB.

Genes:
* mnmA (FAZ95_18650): tRNA-uridine 2-sulfurtransferase [K00566; EC 2.8.1.13]
* FAZ95_37440: sulfurtransferase [K01011; EC 2.8.1.1, 2.8.1.2]
* thiS (FAZ95_19870): sulfur carrier protein [K03154]
* moaC (FAZ95_03605): cyclic pyranopterin monophosphate synthase [K03637; EC 4.6.1.17]
* moaA (FAZ95_15790): GTP 3',8-cyclase [K03639; EC 4.1.99.22]
* moaA (FAZ95_24940): GTP 3',8-cyclase [K03639; EC 4.1.99.22]
* FAZ95_08560: IscS subfamily cysteine desulfurase [K04487; EC 2.8.1.7]
* moeB (FAZ95_02145): molybdopterin-synthase adenylyltransferase [K21029; EC 2.7.7.80]
